Protein lipoylation via endogenous pathway in Xenorhabdus bovienii str. kraussei Quebec

Class: Protein modification. Proteins placed by automatic annotation (unreviewed entries).

Sub-pathway: protein N(6)-(lipoyl)lysine from octanoyl-[acyl-carrier-protein]
Step 1 of 2: lipoyl(octanoyl) transferase (EC 2.3.1.181). Genes: lipB (XBKQ1_2520002, A0A077P6X2)
  octanoyl-[ACP] + L-lysyl-[protein] = N(6)-octanoyl-L-lysyl-[protein] + holo-[ACP] + H(+) [RHEA:17665]
Step 2 of 2: lipoyl synthase (EC 2.8.1.8). Genes: lipA (XBKQ1_2520001, A0A077PKB7)
  [[Fe-S] cluster scaffold protein carrying a second [4Fe-4S](2+) cluster] + N(6)-octanoyl-L-lysyl-[protein] + 2 oxidized [2Fe-2S]-[ferredoxin] + 2 S-adenosyl-L-methionine + 4 H(+) = [[Fe-S] cluster scaffold protein] + N(6)-[(R)-dihydrolipoyl]-L-lysyl-[protein] + 4 Fe(3+) + 2 hydrogen sulfide + 2 5'-deoxyadenosine + 2 L-methionine + 2 reduced [2Fe-2S]-[ferredoxin] [RHEA:16585]
